Organism: Mastacembelus armatus. Proteins placed by automatic annotation (unreviewed entries).

Sub-pathway: betaine aldehyde from choline (cytochrome c reductase route)
Step 1 of 1: choline dehydrogenase (EC 1.1.99.1). Genes: ENSMAMG00000016855.2 (A0A3Q3SIC4)
  choline + A = betaine aldehyde + AH2 [RHEA:17433]

Pathway: betaine biosynthesis via choline pathway (amine and polyamine biosynthesis) in Mastacembelus armatus.
